Pathway: Biosynthesis of enediyne antibiotics - Microcystis aeruginosa
KEGG pathway mar01059
Organism: Microcystis aeruginosa (Prokaryotes > Bacteria > Cyanobacteriota > Microcystis)
The steps and any description are KEGG's general ones. This genome's genes are matched to them by orthology.
Class: Metabolism > Metabolism of terpenoids and polyketides

Reactions
  Malonyl-CoA => 3-Hydroxyhexadeca-4,6,8,10,12,14-hexaenoyl-[acp]. 8 Malonyl-CoA + 7 NADPH + 7 H+ + Acyl-carrier protein <=> 3-Hydroxyhexadeca-4,6,8,10,12,14-hexaenoyl-[acp] + 8 CoA + 8 CO2 + 6 H2O + 7 NADP+ (R11435). Catalysed by enediyne polyketide synthase: MAE_12840.
  3-Hydroxyhexadeca-4,6,8,10,12,14-hexaenoyl-[acp] => 1,3,5,7,9,11,13-Pentadecaheptaene. 3-Hydroxyhexadeca-4,6,8,10,12,14-hexaenoyl-[acp] <=> 1,3,5,7,9,11,13-Pentadecaheptaene + CO2 + Acyl-carrier protein (R11436). Catalysed by enediyne core biosynthesis thioesterase: MAE_12770.

Other genes on the map
  MAE_12740: hypothetical protein [K21161]
  MAE_12730: ASPIC/UnbV domain protein [K21162]
  MAE_12850: hypothetical protein [K21163]
